One subsystem of EMBL GEMs Xenorhabdus bovienii SS 2004, a genome-scale metabolic model of Xenorhabdus bovienii SS 2004: 14 reactions and 25 genes.
The model file names no subsystems; reactions are grouped by the subsystem or pathway that their identifiers have in BiGG, VMH, KEGG or MetaCyc, so a group may be only a fragment of its pathway.

reaction | equation | compartment | EC | gene rule | PMID
Alanyl aminopeptidase (cys-gly) | Cys-Gly + H2O → L-Cysteine + Glycine | cytosol | 3.4.13.18 | WP_012987053.1 or WP_012987365.1 or WP_012989417.1 or WP_038199093.1 or WP_038199204.1 | -
Cysteine synthase  Thiosulfate | O-Acetyl-L-serine + Reduced thioredoxin + Thiosulfate ⇌ Acetate + L-Cysteine + H+ + Sulfite + Oxidized thioredoxin | cytosol | 2.5.1.47, 2.5.1.49, 4.2.99.8 | - | -
Cysteine Desulfhydrase | L-Cysteine + H2O → Hydrogen sulfide + Ammonium + Pyruvate | cytosol | 4.4.1.8 | WP_012988216.1 | -
Cysteine synthase | O-Acetyl-L-serine + Hydrogen sulfide → Acetate + L-Cysteine + H+ | cytosol | 2.5.1.65 | WP_012988131.1 or WP_012989505.1 or cysM | -
Cysteine desulfurase | L-Cysteine → L-Alanine + Sulfur | cytosol | - | WP_012989417.1 | -
Sulfite reductase  NADPH2 | 5 H+ + 3 NADPH + Sulfite → 3 H2O + Hydrogen sulfide + 3 NADP+ | cytosol | 1.8.1.2 | WP_012986660.1 or (WP_012989943.1 and WP_038199293.1) | -
D-cysteine desulfhydrase | D-Cysteine + H2O → Hydrogen sulfide + Ammonium + Pyruvate | cytosol | 4.4.1.15 | WP_012988468.1 | -
Sulfate adenyltransferase | ATP + GTP + H2O + Sulfate → Adenosine 5'-phosphosulfate + GDP + Phosphate + Diphosphate | cytosol | 2.7.7.4 | WP_012990342.1 or (WP_012989939.1 and WP_012989940.1) | -
Adenylyl-sulfate kinase | Adenosine 5'-phosphosulfate + ATP → ADP + H+ + 3'-Phosphoadenylyl sulfate | cytosol | 2.7.1.25 | WP_012988065.1 or WP_012989938.1 | -
Phosphoadenylyl-sulfate reductase (thioredoxin) | 3'-Phosphoadenylyl sulfate + Reduced thioredoxin → 2 H+ + Adenosine 3',5'-bisphosphate + Sulfite + Oxidized thioredoxin | cytosol | 1.8.4.8 | WP_012989942.1 or WP_038199518.1 or (WP_012989942.1 and WP_038199518.1) | -
3',5'-bisphosphate nucleotidase | H2O + Adenosine 3',5'-bisphosphate → AMP + Phosphate | cytosol | 3.1.3.7 | WP_012986944.1 | -
Phosphoadenylyl-sulfate reductase (glutaredoxin) | Glutaredoxin (reduced) + 3'-Phosphoadenylyl sulfate → Glutaredoxin (oxidized) + 2 H+ + Adenosine 3',5'-bisphosphate + Sulfite | cytosol | 1.8.4.8 | AC55IR_RS13015 or WP_012989942.1 or WP_038198896.1 or (AC55IR_RS13015 and WP_012989942.1) or (WP_012989942.1 and WP_038198896.1) | -
Serine O-acetyltransferase | Acetyl-CoA + L-Serine ⇌ O-Acetyl-L-serine + CoA | cytosol | 2.3.1.30 | WP_038199648.1 | -
O-acetyl-L-serine sulfhydrylase | O-Acetyl-L-serine + Thiosulfate → Acetate + S-Sulfo-L-cysteine | cytosol | 2.5.1.47 | WP_012989119.1 or cysM | -

Subsystem: Cysteine Metabolism